Organism: Streptomyces actuosus. Proteins placed by automatic annotation (unreviewed entries).

Sub-pathway: sirohydrochlorin from precorrin-2
Step 1 of 1: precorrin-2 dehydrogenase (EC 1.3.1.76). Genes: cobA (DMT42_06745, A0A2U9NYB8)
  precorrin-2 + NAD(+) = sirohydrochlorin + NADH + 2 H(+) [RHEA:15613]

Pathway: siroheme biosynthesis (porphyrin-containing compound metabolism) in Streptomyces actuosus.
